L-alanine degradation via dehydrogenase pathway in Streptomyces spectabilis

Class: Amino-acid degradation. Proteins placed by automatic annotation (unreviewed entries).

Sub-pathway: NH(3) and pyruvate from L-alanine
Step 1 of 1: alanine dehydrogenase (EC 1.4.1.1). Genes: FHS40_005226 (A0A5P2X9J3)
  L-alanine + NAD(+) + H2O = pyruvate + NH4(+) + NADH + H(+) [RHEA:18405]
